Amino acid metabolism > biosynthesis > aspartate family > aspartate-derived amino acids > methionine > S-methylmethionine cycle
Cenchrus purpureus, MapMan bin assignment (PLAZA 5.0)

Identifier: 4.1.2.2.6.3
Parent bin: Amino acid metabolism > biosynthesis > aspartate family > aspartate-derived amino acids > methionine
Child terms with annotated genes: Amino acid metabolism > biosynthesis > aspartate family > aspartate-derived amino acids > methionine > S-methylmethionine cycle > homocysteine S-methyltransferase (7); Amino acid metabolism > biosynthesis > aspartate family > aspartate-derived amino acids > methionine > S-methylmethionine cycle > methionine S-methyltransferase (3)

Amino acid metabolism > biosynthesis > aspartate family > aspartate-derived amino acids > methionine > S-methylmethionine cycle > homocysteine S-methyltransferase (7):
GWHGAORA014525 GWHGAORA026765 GWHGAORA034751 GWHGAORA034760 GWHGAORA055090 GWHGAORA059087 GWHGAORA065333

Amino acid metabolism > biosynthesis > aspartate family > aspartate-derived amino acids > methionine > S-methylmethionine cycle > methionine S-methyltransferase (3):
GWHGAORA004717, GWHGAORA004809, GWHGAORA039724
